Organism: Amborella trichopoda
Source: MapMan bin assignment (PLAZA 5.0)

COMPASS trimethylation complex (6):
ATR0332G039 ATR0332G110 ATR0481G012 ATR0585G146 ATR0661G188 ATR0733G130

Class-I methyltransferase activities (15):
ATR0829G126, ATR0796G019, ATR0580G281, ATR0789G175, ATR0057G104, ATR0681G363, ATR0589G011, ATR1120G181, ATR0762G033, ATR0796G202, ATR0073G014, ATR0665G491, ATR1155G002, ATR1098G157, ATR0580G379

Class-II methyltransferase (6):
ATR0582G160, ATR0584G286, ATR0580G159, ATR0584G046, ATR1156G014, ATR0684G004

Class-III methyltransferase (7):
ATR0001G011, ATR0564G546, ATR0602G221, ATR0605G021, ATR0804G005, ATR0804G013, ATR0824G108

Class-IV methyltransferase (1):
ATR0757G102

Class-V methyltransferase (3):
ATR0733G136, ATR0736G174, ATR0787G208

AOD group demethylase activities (5):
ATR0589G007, ATR0149G010, ATR0693G366, ATR0589G050, ATR0782G034

JmjC group demethylase activities (16):
ATR0618G076, ATR0782G122, ATR1132G114, ATR0680G118, ATR0829G040, ATR1098G107, ATR0680G104, ATR0706G211, ATR0618G288, ATR0605G084, ATR1152G085, ATR0602G003, ATR0824G004, ATR0794G052, ATR0736G175, ATR0697G006

Reader activities (5):
ATR0697G183, ATR1093G018, ATR0686G219, ATR0691G208, ATR0605G319

MapMan bin: Chromatin organisation > post-translational histone modification > histone lysine methylation
Identifier: 12.3.3
Parent bin: Chromatin organisation > post-translational histone modification
Child terms with annotated genes: Chromatin organisation > post-translational histone modification > histone lysine methylation > COMPASS histone trimethylation complex (6); Chromatin organisation > post-translational histone modification > histone lysine methylation > class-I histone methyltransferase activities (15); Chromatin organisation > post-translational histone modification > histone lysine methylation > class-II histone methyltransferase (ASH) (6); Chromatin organisation > post-translational histone modification > histone lysine methylation > class-III histone methyltransferase (Trithorax) (7); Chromatin organisation > post-translational histone modification > histone lysine methylation > class-IV histone methyltransferase (ATXR) (1); Chromatin organisation > post-translational histone modification > histone lysine methylation > class-V histone methyltransferase (Suvar) (3); Chromatin organisation > post-translational histone modification > histone lysine methylation > AOD group histone demethylase activities (5); Chromatin organisation > post-translational histone modification > histone lysine methylation > JmjC group histone demethylase activities (16); Chromatin organisation > post-translational histone modification > histone lysine methylation > histone methylation reader activities (5)
